A KEGG organism pathway
Organism: Meyerozyma guilliermondii (Eukaryotes > Fungi > Ascomycetes > Pichiomycetes)
The steps and any description are KEGG's general ones. This genome's genes are matched to them by orthology.

Reactions:
- (Glc)3 (GlcNAc)2 (Man)9 (PP-Dol)1 + Protein asparagine => Dolichyl diphosphate + (Glc)3 (GlcNAc)2 (Man)9 (Asn)1. Protein asparagine + G00008 <=> Dolichyl diphosphate + G00009 (R05976, EC 2.4.99.18). Catalysed by dolichyl-diphosphooligosaccharide---protein glycosyltransferase: PGUG_03706; dolichyl-diphosphooligosaccharide---protein glycosyltransferase subunit 1 (ribophorin I): PGUG_03599; dolichyl-diphosphooligosaccharide---protein glycosyltransferase subunit 2 (ribophorin II): PGUG_00761; dolichyl-diphosphooligosaccharide---protein glycosyltransferase subunit DAD1/OST2: PGUG_01523; dolichyl-diphosphooligosaccharide---protein glycosyltransferase subunit 3/6: PGUG_03015, PGUG_04899; dolichyl-diphosphooligosaccharide---protein glycosyltransferase subunit DDOST/WBP1: PGUG_02323.
- (GlcNAc)2 (Man)9 (Asn)1 => (GlcNAc)2 (Man)8 (Asn)1. H2O + G00011 <=> D-Mannose + G10694 (R06722, EC 3.2.1.209). Catalysed by endoplasmic reticulum Man9GlcNAc2 1,2-alpha-mannosidase: PGUG_04716.
- (GlcNAc)2 (Man)5 (Asn)1 => (GlcNAc)2 (Man)9 (Asn)1. GDP-D-mannose + G10694 <=> GDP + G01813 (R08599, EC 2.4.1.232). Catalysed by alpha 1,6-mannosyltransferase: PGUG_05622.
- UDP-N-acetyl-D-glucosamine + N-Acetyl-D-glucosaminyldiphosphodolichol <=> UDP + N,N'-Chitobiosyldiphosphodolichol (R05970, EC 2.4.1.141). Catalysed by beta-1,4-N-acetylglucosaminyltransferase: PGUG_02474.
- GDP-D-mannose + N,N'-Chitobiosyldiphosphodolichol <=> GDP + G00003 (R05972, EC 2.4.1.142). Catalysed by beta-1,4-mannosyltransferase: PGUG_04668.
- GDP-D-mannose + G00003 <=> GDP + G00004 (R05973, EC 2.4.1.132). Catalysed by alpha-1,3/alpha-1,6-mannosyltransferase: PGUG_05778.
- G00005 + GDP-D-mannose <=> G10526 + GDP (R06127, EC 2.4.1.131). Catalysed by alpha-1,2-mannosyltransferase: PGUG_05788.
- G10526 + GDP-D-mannose <=> G00006 + GDP (R06128, EC 2.4.1.131). Catalysed by alpha-1,2-mannosyltransferase: PGUG_05788.
- GDP-D-mannose + G00004 <=> GDP + G00005 (R06238, EC 2.4.1.257). Catalysed by alpha-1,3/alpha-1,6-mannosyltransferase: PGUG_05778.
- Dolichyl phosphate D-mannose + G00006 <=> Dolichyl phosphate + G10595 (R06258, EC 2.4.1.258). Catalysed by alpha-1,3-mannosyltransferase: PGUG_03506.
- Dolichyl phosphate D-mannose + G10596 <=> Dolichyl phosphate + G10597 (R06260, EC 2.4.1.260). Catalysed by alpha-1,6-mannosyltransferase: PGUG_03898.
- Dolichyl phosphate D-mannose + G10597 <=> Dolichyl phosphate + G00007 (R06261, EC 2.4.1.261). Catalysed by alpha-1,2-mannosyltransferase: PGUG_05890.

Other genes on the map:
- PGUG_00592: hypothetical protein [K05529; EC 2.4.1.232]
- PGUG_02230: hypothetical protein [K05530; EC 2.4.1.-]
- PGUG_01509: hypothetical protein [K05531; EC 2.4.1.-]
- PGUG_01166: hypothetical protein [K05532; EC 2.4.1.-]
- PGUG_02336: hypothetical protein [K05533; EC 2.4.1.-]
- PGUG_02664: hypothetical protein [K05534; EC 2.4.1.-]
- PGUG_04217: hypothetical protein [K05535; EC 2.4.1.-]
- PGUG_04901: hypothetical protein [K05535; EC 2.4.1.-]
- PGUG_04963: hypothetical protein [K05535; EC 2.4.1.-]
- PGUG_01787: hypothetical protein [K05535; EC 2.4.1.-]
- PGUG_05813: hypothetical protein [K05538; EC 2.4.1.-]
- PGUG_03587: hypothetical protein [K05538; EC 2.4.1.-]
- PGUG_05018: hypothetical protein [K12373; EC 3.2.1.52]
- PGUG_04003: hypothetical protein [K12373; EC 3.2.1.52]

The pathway described above: Various types of N-glycan biosynthesis - Meyerozyma guilliermondii
KEGG pathway pgu00513
Class: Metabolism > Glycan biosynthesis and metabolism

Modules complete in this genome:
- N-glycosylation by oligosaccharyltransferase (M00072)
